A KEGG organism pathway
Organism: Chania multitudinisentens (Prokaryotes > Bacteria > Enterobacteria > Chania)
Genes are placed on KEGG's reference pathway by orthology. The organism may not use every step.

[Interactions and regulation (reference wiring, genes placed by orthology)]
- Z042_22225 [cheA] activates Z042_22245 [cheY] and Z042_22240 [cheB] by phosphorylation.
- Z042_22240 [cheB] activates and inhibits Z042_12230 [tar]/Z042_14435 [tap] by demethylation.
- Z042_12230 [tar]/Z042_14435 [tap] activates the complex of Z042_22230 [cheW] + Z042_22225 [cheA].
- Z042_22245 [cheY] acts indirectly on the complex of fliN/Z042_08505 [fliN] + fliM/Z042_08510 [fliM] + fliG.
- The complex of fliN/Z042_08505 [fliN] + fliM/Z042_08510 [fliM] + fliG acts indirectly on the complex of Z042_08680 [motA]/Z042_22215 [motA] + motB/Z042_08685 [motB].
- Z042_22235 [cheR] activates and inhibits Z042_12230 [tar]/Z042_14435 [tap] by methylation.
- Z042_22250 [cheZ] inhibits Z042_22245 [cheY] by dephosphorylation.
- fliN/Z042_08505 [fliN] inhibits Z042_22245 [cheY] by dephosphorylation.
- Maltose activates malE.
- malE activates Z042_12230 [tar].
- Z042_12230 [tar] activates the complex of Z042_22230 [cheW] + Z042_22225 [cheA].
- D-Ribose activates Z042_06775 [rbsB] group (Z042_06775 [rbsB], Z042_09435 [rbsB], Z042_11780 [rbsB], Z042_18575 [rbsB], Z042_18660 [rbsB]).
- D-Galactose activates Z042_21045 [mglB].
- Dipeptide activates Z042_04255 [dppA]/Z042_12685 [dppA].
- Z042_04255 [dppA]/Z042_12685 [dppA] activates Z042_14435 [tap].
- Z042_14435 [tap] activates the complex of Z042_22230 [cheW] + Z042_22225 [cheA].
- L-Aspartate activates Z042_12230 [tar].

[Genes]
- Z042_12230: chemotaxis protein [K05875]
- Z042_14435: chemotaxis protein [K05877]
- malE (Z042_09625): sugar ABC transporter substrate-binding protein [K10108]
- Z042_06775: sugar ABC transporter substrate-binding protein [K10439]
- Z042_09435: sugar ABC transporter [K10439]
- Z042_11780: D-ribose transporter subunit RbsB [K10439]
- Z042_18575: transcriptional regulator [K10439]
- Z042_18660: LacI family transcriptional regulator [K10439]
- Z042_21045: sugar ABC transporter substrate-binding protein [K10540]
- Z042_04255: peptide ABC transporter substrate-binding protein [K12368]
- Z042_12685: peptide ABC transporter substrate-binding protein [K12368]
- Z042_22225: chemotaxis protein CheA [K03407; EC 2.7.13.3]
- Z042_22230: chemotaxis protein CheW [K03408]
- Z042_22245: chemotaxis protein CheY [K03413]
- Z042_22250: chemotaxis protein CheZ [K03414]
- Z042_22240: chemotaxis protein [K03412; EC 3.1.1.61, 3.5.1.44]
- Z042_22235: chemotaxis protein CheR [K00575; EC 2.1.1.80]
- fliG (Z042_08530): flagellar motor switch protein G [K02410]
- fliG (Z042_22395): flagellar motor switch protein G [K02410]
- Z042_08510: flagellar motor switch protein FliM [K02416]
- fliM (Z042_22365): flagellar motor switch protein FliM [K02416]
- Z042_08505: flagellar motor switch protein FliN [K02417]
- fliN (Z042_22360): flagellar motor switch protein FliN [K02417]
- Z042_08680: flagellar motor protein MotA [K02556]
- Z042_22215: flagellar motor protein MotA [K02556]
- Z042_08685: flagellar motor protein B [K02557]
- motB (Z042_22220): flagellar motor protein MotB [K02557]

Name of this pathway: Bacterial chemotaxis - Chania multitudinisentens
KEGG pathway sfo02030
Class: Cellular Processes > Cell motility
